Amino acids and related molecules in Citreicella thiooxidans DSM 10146
Subsystem of EMBL GEMs Citreicella thiooxidans DSM 10146, a genome-scale metabolic model of Citreicella thiooxidans DSM 10146. It holds 9 reactions and 7 genes.
The model file names no subsystems; reactions are grouped by the subsystem or pathway that their identifiers have in BiGG, VMH, KEGG or MetaCyc, so a group may be only a fragment of its pathway.

reaction | equation | compartment | EC | gene rule | PMID
DHAD3: Dihydroxy acid dehydratase  2 3 dihydroxy 3 methylpentanoate | (R)-2,3-Dihydroxy-3-methylpentanoate => H2O + R 2 Oxo 3 methylpentanoate | cytosol | - | araD | -
ILEDHr: Isoleucine dehydrogenase | H2O + L-Isoleucine + NAD+ <=> H+ + NADH + Ammonium + R 2 Oxo 3 methylpentanoate | cytosol | 1.4.1.20, 1.4.1.9 | BLQ77_RS17205 | -
GGTAe2: Gamma glutamyltransferase | Reduced glutathione + H2O <=> Cys-Gly + L-Glutamate | extracellular space | 3.4.19, 3.4.19.13 | ggt | -
IGPDH_1: Imidazoleglycerol phosphate dehydratase | D-erythro-1-(Imidazol-4-yl)glycerol 3-phosphate + H+ => H2O + 3-(Imidazol-4-yl)-2-oxopropyl phosphate | cytosol | 4.2.1.19 | hisB | -
HSTPTr: Histidinol phosphate transaminase | L-Glutamate + 3-(Imidazol-4-yl)-2-oxopropyl phosphate => 2-Oxoglutarate + H+ + L-Histidinol phosphate | cytosol | 2.6.1.9 | hisC | -
METSR_R1: L methionine R oxide reductase  trdrd | Reduced thioredoxin + L methionine R oxide => H2O + L-Methionine + Oxidized thioredoxin | cytosol | - | msrB | -
METSR_R2: L methionine R oxide  H2O2 | Hydrogen peroxide + L-Methionine => H2O + L methionine R oxide | cytosol | - | msrB | -
METSR_S2: L methionine S oxide reductase  H2O2 | Hydrogen peroxide + L-Methionine => H2O + L Methionine S oxide | cytosol | - | msrA | -
METSR_S1: L methionine S oxide reductase  trdrd | Reduced thioredoxin + L Methionine S oxide => H2O + L-Methionine + Oxidized thioredoxin | cytosol | 1.8.4.13, 1.8.4.14 | msrA | -

Genes: araD, ggt, hisC, hisB, BLQ77_RS17205, msrB, msrA